Organism: Striga asiatica. Proteins placed by automatic annotation (unreviewed entries).

Sub-pathway: sucrose from D-fructose 6-phosphate and UDP-alpha-D-glucose
Step 1 of 2: sucrose-phosphate synthase (EC 2.4.1.14). Genes: STAS_03582 (A0A5A7P4P4), STAS_08108 (A0A5A7PGY8), STAS_28986 (A0A5A7R2G5)
  beta-D-fructose 6-phosphate + UDP-alpha-D-glucose = sucrose 6(F)-phosphate + UDP + H(+) [RHEA:22172]
Step 2 of 2: sucrose-phosphate phosphatase (EC 3.1.3.24). Genes: STAS_21739 (A0A5A7QK30), STAS_22719 (A0A5A7QK68)
  sucrose 6(F)-phosphate + H2O = sucrose + phosphate [RHEA:19289]

Pathway: sucrose biosynthesis (glycan biosynthesis) in Striga asiatica.
